Terpenoid backbone biosynthesis - Chiloscyllium punctatum (brownbanded bambooshark)
KEGG pathway cpun00900
Organism: Chiloscyllium punctatum (brownbanded bambooshark) (Eukaryotes > Animals > other Vertebrates > Cartilaginous fishes)
Derived from the reference map by orthology, which does not show that the pathway is active here.
Class: Metabolism > Metabolism of terpenoids and polyketides

[C5 isoprenoid biosynthesis, mevalonate pathway (module M00095, partly present)]
1. Acetyl-CoA <=> Acetoacetyl-CoA. 2 Acetyl-CoA <=> CoA + Acetoacetyl-CoA (R00238, EC 2.3.1.9). Catalysed by acetyl-CoA C-acetyltransferase: acat1 (140481377), acat2 (140483127).
2. Acetoacetyl-CoA + Acetyl-CoA => (S)-3-Hydroxy-3-methylglutaryl-CoA. (S)-3-Hydroxy-3-methylglutaryl-CoA + CoA <=> Acetyl-CoA + H2O + Acetoacetyl-CoA (R01978, EC 2.3.3.10). Catalysed by hydroxymethylglutaryl-CoA synthase: hmgcs1 (140494288).
3. (S)-3-Hydroxy-3-methylglutaryl-CoA => (R)-Mevalonate. (R)-Mevalonate + CoA + 2 NADP+ <=> (S)-3-Hydroxy-3-methylglutaryl-CoA + 2 NADPH + 2 H+ (R02082, EC 1.1.1.34). Catalysed by hydroxymethylglutaryl-CoA reductase (NADPH): hmgcra (140453300).
4. (R)-Mevalonate => (R)-5-Phosphomevalonate. ATP + (R)-Mevalonate <=> ADP + (R)-5-Phosphomevalonate (R02245, EC 2.7.1.36). Catalysed by mevalonate kinase: mvk (140488114).
5. (R)-5-Phosphomevalonate => (R)-5-Diphosphomevalonate. Reaction R03245. No gene is listed for this step.
6. (R)-5-Diphosphomevalonate => Isopentenyl diphosphate. ATP + (R)-5-Diphosphomevalonate <=> ADP + Orthophosphate + Isopentenyl diphosphate + CO2 (R01121, EC 4.1.1.33). Catalysed by diphosphomevalonate decarboxylase: mvda (140496391).
7. Isopentenyl diphosphate <=> Dimethylallyl diphosphate (R01123, EC 5.3.3.2). Catalysed by isopentenyl-diphosphate Delta-isomerase: idi1 (140480788).

[C10-C20 isoprenoid biosynthesis, bacteria (module M00364, partly present)]
1. Dimethylallyl diphosphate + Isopentenyl diphosphate => Geranyl diphosphate. Dimethylallyl diphosphate + Isopentenyl diphosphate <=> Diphosphate + Geranyl diphosphate (R01658, EC 2.5.1.1). Catalysed by geranylgeranyl diphosphate synthase, type III: ggps1 (140464397).
2. Geranyl diphosphate + Isopentenyl diphosphate => trans,trans-Farnesyl diphosphate. Geranyl diphosphate + Isopentenyl diphosphate <=> Diphosphate + trans,trans-Farnesyl diphosphate (R02003, EC 2.5.1.10). Catalysed by geranylgeranyl diphosphate synthase, type III: ggps1.
3. trans,trans-Farnesyl diphosphate + Isopentenyl diphosphate => Geranylgeranyl diphosphate. trans,trans-Farnesyl diphosphate + Isopentenyl diphosphate <=> Diphosphate + Geranylgeranyl diphosphate (R02061, EC 2.5.1.29). Catalysed by geranylgeranyl diphosphate synthase, type III: ggps1.

[Further reactions]
trans,trans-Farnesyl diphosphate => ditrans,polycis-Polyprenyl diphosphate. trans,trans-Farnesyl diphosphate + n Isopentenyl diphosphate <=> ditrans,polycis-Polyprenyl diphosphate + n Diphosphate (R05556, EC 2.5.1.87). Catalysed by ditrans,polycis-polyprenyl diphosphate synthase: dhdds (140453478); dehydrodolichyl diphosphate syntase complex subunit NUS1: nus1 (140461084).
trans,trans-Farnesyl diphosphate => all-trans-Decaprenyl diphosphate. trans,trans-Farnesyl diphosphate + 7 Isopentenyl diphosphate <=> all-trans-Decaprenyl diphosphate + 7 Diphosphate (R09249, EC 2.5.1.91). Catalysed by decaprenyl-diphosphate synthase subunit 2: pdss2 (140458244).
trans,trans-Farnesyl diphosphate => S-Farnesyl protein. trans,trans-Farnesyl diphosphate + Protein-cysteine <=> S-Farnesyl protein + Diphosphate (R09844, EC 2.5.1.58). Catalysed by protein farnesyltransferase subunit beta: fntb (140476469); protein farnesyltransferase/geranylgeranyltransferase type-1 subunit alpha: 140485625.
S-Farnesyl protein => Protein C-terminal S-farnesyl-L-cysteine. S-Farnesyl protein + H2O <=> Protein C-terminal S-farnesyl-L-cysteine + Peptide (R09845, EC 3.4.24.84). Catalysed by STE24 endopeptidase: zmpste24 (140453428); intramembrane prenyl-peptidase: rce1a (140457056).
Protein C-terminal S-farnesyl-L-cysteine => Protein C-terminal S-farnesyl-L-cysteine methyl ester. S-Adenosyl-L-methionine + Protein C-terminal S-farnesyl-L-cysteine <=> S-Adenosyl-L-homocysteine + Protein C-terminal S-farnesyl-L-cysteine methyl ester (R04496, EC 2.1.1.100). Catalysed by protein-S-isoprenylcysteine O-methyltransferase: icmt (140487001).
Farnesylcysteine => 2-trans,6-trans-Farnesal. Farnesylcysteine + Oxygen + H2O <=> 2-trans,6-trans-Farnesal + L-Cysteine + Hydrogen peroxide (R09562, EC 1.8.3.5, 1.8.3.6). Catalysed by prenylcysteine oxidase / farnesylcysteine lyase: 140459614.
